Terpenoid backbone biosynthesis - Apteryx mantelli mantelli (North Island brown kiwi)
KEGG pathway aam00900
Organism: Apteryx mantelli mantelli (North Island brown kiwi) (Eukaryotes > Animals > Birds > Palaeognathae)
Genes are placed on KEGG's reference pathway by orthology. The organism may not use every step.
Class: Metabolism > Metabolism of terpenoids and polyketides

C10-C20 isoprenoid biosynthesis, non-plant eukaryotes (module M00367, complete in this genome):
Step 1: Dimethylallyl diphosphate + Isopentenyl diphosphate => Geranyl diphosphate. Dimethylallyl diphosphate + Isopentenyl diphosphate <=> Diphosphate + Geranyl diphosphate (R01658, EC 2.5.1.1). Catalysed by farnesyl diphosphate synthase: FDPS (106494333); geranylgeranyl diphosphate synthase, type III: GGPS1 (106486810).
Step 2: Geranyl diphosphate + Isopentenyl diphosphate => trans,trans-Farnesyl diphosphate. Geranyl diphosphate + Isopentenyl diphosphate <=> Diphosphate + trans,trans-Farnesyl diphosphate (R02003, EC 2.5.1.10). Catalysed by farnesyl diphosphate synthase: FDPS; geranylgeranyl diphosphate synthase, type III: GGPS1.
Step 3: trans,trans-Farnesyl diphosphate + Isopentenyl diphosphate => Geranylgeranyl diphosphate. trans,trans-Farnesyl diphosphate + Isopentenyl diphosphate <=> Diphosphate + Geranylgeranyl diphosphate (R02061, EC 2.5.1.29). Catalysed by geranylgeranyl diphosphate synthase, type III: GGPS1.

C5 isoprenoid biosynthesis, mevalonate pathway (module M00095, partly present):
Step 1: Acetyl-CoA <=> Acetoacetyl-CoA. 2 Acetyl-CoA <=> CoA + Acetoacetyl-CoA (R00238, EC 2.3.1.9). Catalysed by acetyl-CoA C-acetyltransferase: ACAT2 (106486771), ACAT1 (106493479).
Step 2: Acetoacetyl-CoA + Acetyl-CoA => (S)-3-Hydroxy-3-methylglutaryl-CoA. (S)-3-Hydroxy-3-methylglutaryl-CoA + CoA <=> Acetyl-CoA + H2O + Acetoacetyl-CoA (R01978, EC 2.3.3.10). Catalysed by hydroxymethylglutaryl-CoA synthase: HMGCS2 (106499294), HMGCS1 (106499533).
Step 3: (S)-3-Hydroxy-3-methylglutaryl-CoA => (R)-Mevalonate. (R)-Mevalonate + CoA + 2 NADP+ <=> (S)-3-Hydroxy-3-methylglutaryl-CoA + 2 NADPH + 2 H+ (R02082, EC 1.1.1.34). Catalysed by hydroxymethylglutaryl-CoA reductase (NADPH): 106489268.
Step 4: (R)-Mevalonate => (R)-5-Phosphomevalonate. ATP + (R)-Mevalonate <=> ADP + (R)-5-Phosphomevalonate (R02245, EC 2.7.1.36). Catalysed by mevalonate kinase: MVK (106487446).
Step 5: (R)-5-Phosphomevalonate => (R)-5-Diphosphomevalonate. Reaction R03245. No gene is listed for this step.
Step 6: (R)-5-Diphosphomevalonate => Isopentenyl diphosphate. ATP + (R)-5-Diphosphomevalonate <=> ADP + Orthophosphate + Isopentenyl diphosphate + CO2 (R01121, EC 4.1.1.33). Catalysed by diphosphomevalonate decarboxylase: MVD (106491415).
Step 7: Isopentenyl diphosphate <=> Dimethylallyl diphosphate (R01123, EC 5.3.3.2). Catalysed by isopentenyl-diphosphate Delta-isomerase: IDI1 (106492689).

Further reactions:
* trans,trans-Farnesyl diphosphate => ditrans,polycis-Polyprenyl diphosphate. trans,trans-Farnesyl diphosphate + n Isopentenyl diphosphate <=> ditrans,polycis-Polyprenyl diphosphate + n Diphosphate (R05556, EC 2.5.1.87). Catalysed by ditrans,polycis-polyprenyl diphosphate synthase: DHDDS (106485593); dehydrodolichyl diphosphate syntase complex subunit NUS1: NUS1 (106497998).
* trans,trans-Farnesyl diphosphate => all-trans-Decaprenyl diphosphate. trans,trans-Farnesyl diphosphate + 7 Isopentenyl diphosphate <=> all-trans-Decaprenyl diphosphate + 7 Diphosphate (R09249, EC 2.5.1.91). Catalysed by decaprenyl-diphosphate synthase subunit 1: PDSS1 (106489987); decaprenyl-diphosphate synthase subunit 2: PDSS2 (106489732).
* trans,trans-Farnesyl diphosphate => S-Farnesyl protein. trans,trans-Farnesyl diphosphate + Protein-cysteine <=> S-Farnesyl protein + Diphosphate (R09844, EC 2.5.1.58). Catalysed by protein farnesyltransferase subunit beta: 106487919, 106487920; protein farnesyltransferase/geranylgeranyltransferase type-1 subunit alpha: 106482499.
* S-Farnesyl protein => Protein C-terminal S-farnesyl-L-cysteine. S-Farnesyl protein + H2O <=> Protein C-terminal S-farnesyl-L-cysteine + Peptide (R09845, EC 3.4.24.84). Catalysed by STE24 endopeptidase: ZMPSTE24 (106484730).
* Protein C-terminal S-farnesyl-L-cysteine => Protein C-terminal S-farnesyl-L-cysteine methyl ester. S-Adenosyl-L-methionine + Protein C-terminal S-farnesyl-L-cysteine <=> S-Adenosyl-L-homocysteine + Protein C-terminal S-farnesyl-L-cysteine methyl ester (R04496, EC 2.1.1.100). Catalysed by protein-S-isoprenylcysteine O-methyltransferase: ICMT (106492669).
* Farnesylcysteine => 2-trans,6-trans-Farnesal. Farnesylcysteine + Oxygen + H2O <=> 2-trans,6-trans-Farnesal + L-Cysteine + Hydrogen peroxide (R09562, EC 1.8.3.5, 1.8.3.6). Catalysed by prenylcysteine oxidase / farnesylcysteine lyase: PCYOX1 (106490249).

Modules complete in this genome:
* C10-C20 isoprenoid biosynthesis, non-plant eukaryotes (M00367)
